Path2Models BMID000000141354: Reactions with no subsystem
Organism: Drosophila pseudoobscura pseudoobscura
16 reactions and 37 genes.

1. R03157 (MNXR15262_i), EC 3.1.2.4, 6.2.1.-
   CoA + ATP + 3-hydroxypropanoate <=> 3-hydroxypropanoyl-CoA(4-) + ADP + phosphate  (intracellular)
   Genes: Dpse_GA18617

2. 3-methyl-2-oxobutanoate:[dihydrolipoyllysine-residue (2-methylpropanoyl)transferase] lipoyllysine 2-oxidoreductase (decarboxylating, acceptor-2-methylpropanoylating) (MNXR48459_i), EC 1.2.4.4
   H(+) + 3-methyl-2-oxobutanoate + Enzyme N6-(lipoyl)lysine <=> CO(2) + [Dihydrolipoyllysine-residue (2-methylpropanoyl)transferase] S-(2-methylpropanoyl)dihydrolipoyllysine  (intracellular)
   Genes: Dpse_GA20891 or Dpse_GA29202

3. (S)-3-Methyl-2-oxopentanoate:[dihydrolipoyllysine-residue (2-methylpropanoyl)transferase] lipoyllysine 2-oxidoreductase (decarboxylating, acceptor-2-methylpropanoylating) (MNXR48658_i), EC 1.2.4.4
   H(+) + (S)-3-methyl-2-oxovalerate + Enzyme N6-(lipoyl)lysine <=> CO(2) + [Dihydrolipoyllysine-residue (2-methylpropanoyl)transferase] S-(2-methylbutanoyl)dihydrolipoyllysine  (intracellular)
   Genes: Dpse_GA20891 or Dpse_GA29202

4. 4-methyl-2-oxopentanoate:[dihydrolipoyllysine-residue (2-methylpropanoyl)transferase] lipoyllysine 2-oxidoreductase (decarboxylating, acceptor-2-methylpropanoylating) (MNXR48460_i), EC 1.2.4.4
   H(+) + 4-methyl-2-oxopentanoate + Enzyme N6-(lipoyl)lysine <=> CO(2) + [Dihydrolipoyllysine-residue (2-methylpropanoyl)transferase] S-(3-methylbutanoyl)dihydrolipoyllysine  (intracellular)
   Genes: Dpse_GA20891 or Dpse_GA29202

5. pyruvate:NAD+ 2-oxidoreductase (CoA-acetylating) (MNXR4132_i), EC 1.2.1.-, 1.2.1.51, 1.2.4.1, 1.8.1.4, 2.3.1.12
   CoA + pyruvate + NAD(+) <=> NADH(2-) + CO(2) + acetyl-CoA(4-)  (intracellular)
   Genes: Dpse_GA11252 or Dpse_GA18768 or Dpse_GA20028 or Dpse_GA20040 or Dpse_GA20345

6. Acetyl-CoA:carbon-dioxide ligase (ADP-forming) (MNXR48676_i), EC 6.4.1.2
   acetyl-CoA(4-) + Carboxybiotin-carboxyl-carrier protein <=> malonyl-CoA(5-) + Holo-[carboxylase]  (intracellular)
   Genes: Dpse_GA10832

7. biotin-carboxyl-carrier-protein:carbon-dioxide ligase (ADP-forming) (MNXR48675_i), EC 6.3.4.14
   ATP + bicarbonate + Holo-[carboxylase] <=> Carboxybiotin-carboxyl-carrier protein + ADP + phosphate  (intracellular)
   Genes: Dpse_GA10832

8. 2-Oxoglutarate dehydrogenase complex (MNXR595_i), EC 1.2.1.52, 1.2.4.2, 1.8.1.4, 2.3.1.61
   CoA + 2-oxoglutarate + NAD(+) <=> NADH(2-) + CO(2) + succinyl-CoA(5-)  (intracellular)
   Genes: Dpse_GA11127 or Dpse_GA16827 or Dpse_GA20345 or Dpse_GA26154

9. 2-oxoglutarate:[dihydrolipoyllysine-residue succinyltransferase]-lipoyllysine 2-oxidoreductase (decarboxylating, acceptor-succinylating) (MNXR48458_i), EC 1.2.4.2
   2 H(+) + 2-oxoglutarate + Enzyme N6-(lipoyl)lysine <=> CO(2) + [Dihydrolipoyllysine-residue succinyltransferase] S-succinyldihydrolipoyllysine  (intracellular)
   Genes: Dpse_GA11127 or Dpse_GA16827 or Dpse_GA20345 or Dpse_GA26154

10. Lactaldehyde:NAD+ 1-oxidoreductase (MNXR15070_i), EC 1.1.1.21
   H(+) + NADH(2-) + methylglyoxal <=> lactaldehyde + NAD(+)  (intracellular)
   Genes: Dpse_GA10606 or Dpse_GA19341 or Dpse_GA19342 or Dpse_GA21786

11. Propane-1,2-diol:NAD+ 1-oxidoreductase (MNXR15079_i), EC 1.1.1.21
   H(+) + lactaldehyde + NADPH <=> propane-1,2-diol + NADP(+)  (intracellular)
   Genes: Dpse_GA10606 or Dpse_GA19341 or Dpse_GA19342 or Dpse_GA21786

12. 2-Propyn-1-al:NAD+ oxidoreductase (MNXR15207_i), EC 1.2.1.3
   H2O + prop-2-ynal + NAD(+) <=> 2 H(+) + NADH(2-) + propynoate  (intracellular)
   Genes: Dpse_GA15986 or Dpse_GA17661 or Dpse_GA21924 or Dpse_GA22496 or Dpse_GA25309

13. citrate hydroxymutase (MNXR30608_i), EC 4.2.1.3
   isocitrate(3-) <=> citrate  (intracellular)
   Genes: Dpse_GA18372 or Dpse_GA18513 or Dpse_GA19525 or Dpse_GA21639

14. methanol:hydrogen-peroxide oxidoreductase (MNXR4427_i), EC 1.11.1.21, 1.11.1.6, 1.11.1.7
   2 H2O + formaldehyde <=> methanol + hydrogen peroxide  (intracellular)
   Genes: Dpse_GA11614 or Dpse_GA15914 or Dpse_GA19920 or Dpse_GA21693

15. succinate:acceptor oxidoreductase (MNXR56677_i), EC 1.3.99.1
   AH2 + fumarate(2-) <=> succinate(2-) + an oxidized electron acceptor  (intracellular)
   Genes: Dpse_GA10165 or Dpse_GA14410 or Dpse_GA17170 or Dpse_GA19081 or Dpse_GA19764 or Dpse_GA20284 or Dpse_GA26173 or Dpse_GA27966

16. BIOMASS_REACTION
   glycine + L-tyrosine zwitterion + L-aspartate(1-) + L-lysinium(1+) + L-threonine zwitterion + L-isoleucine zwitterion + L-leucine zwitterion + L-valine zwitterion + L-argininium(1+) + L-asparagine zwitterion + glutamate(1-) + L-glutamine zwitterion + L-proline + L-histidine zwitterion + L-alanine zwitterion + L-serine + L-cysteine zwitterion + L-methionine zwitterion + L-phenylalanine + L-tryptophan zwitterion + AMP + GMP(3-) + CMP + UMP(2-) + dAMP + dGMP(2-) + dCMP(2-) + dTMP + glycogen + ATP => ADP + phosphate + biomass  (biomass)

Genes: Dpse_GA10832, Dpse_GA10606, Dpse_GA19341, Dpse_GA19342, Dpse_GA21786, Dpse_GA18617, Dpse_GA15986, Dpse_GA17661, Dpse_GA21924, Dpse_GA22496, Dpse_GA25309, Dpse_GA20891, Dpse_GA29202, Dpse_GA18372, Dpse_GA18513, Dpse_GA19525, Dpse_GA21639, Dpse_GA11614, Dpse_GA15914, Dpse_GA19920, Dpse_GA21693, Dpse_GA11252, Dpse_GA18768, Dpse_GA20028, Dpse_GA20040, Dpse_GA20345, Dpse_GA11127, Dpse_GA16827, Dpse_GA26154, Dpse_GA10165, Dpse_GA14410, Dpse_GA17170, Dpse_GA19081, Dpse_GA19764, Dpse_GA20284, Dpse_GA26173, Dpse_GA27966